Glutathione biosynthesis in Paenibacillus lautus

Class: Sulfur metabolism. Proteins placed by automatic annotation (unreviewed entries).

Sub-pathway: glutathione from L-cysteine and L-glutamate
Step 1 of 2: glutamate--cysteine ligase (EC 6.3.2.2); glutathione synthase (EC 6.3.2.3). Genes: gshB (D5F53_14700, A0A385TTK1), gshB (D5F53_32785, A0A385TW64)
  L-cysteine + L-glutamate + ATP = gamma-L-glutamyl-L-cysteine + ADP + phosphate + H(+) [RHEA:13285]
  gamma-L-glutamyl-L-cysteine + glycine + ATP = glutathione + ADP + phosphate + H(+) [RHEA:13557]
